Peptidoglycan biosynthesis - Klebsiella oxytoca KONIH1
KEGG pathway kok00550
Organism: Klebsiella oxytoca KONIH1 (Prokaryotes > Bacteria > Enterobacteria > Klebsiella)
Projected from a reference pathway through KEGG orthologs, so not all of it need apply to this organism.
Class: Metabolism > Glycan biosynthesis and metabolism

Reactions
UDP-N-acetyl-alpha-D-glucosamine => UDP-N-acetyl-3-(1-carboxyvinyl)-D-glucosamine. Phosphoenolpyruvate + UDP-N-acetyl-alpha-D-glucosamine <=> UDP-N-acetyl-3-(1-carboxyvinyl)-D-glucosamine + Orthophosphate (R00660, EC 2.5.1.7). Catalysed by UDP-N-acetylglucosamine 1-carboxyvinyltransferase: KONIH1_26265.
UDP-N-acetyl-3-(1-carboxyvinyl)-D-glucosamine => UDP-N-acetylmuramate. UDP-N-acetylmuramate + NAD+ <=> UDP-N-acetyl-3-(1-carboxyvinyl)-D-glucosamine + NADH + H+ (R03191, EC 1.3.1.98). Catalysed by UDP-N-acetylmuramate dehydrogenase: murB (KONIH1_01355).
UDP-N-acetylmuramate => UDP-N-acetylmuramoyl-L-alanine. ATP + UDP-N-acetylmuramate + L-Alanine <=> ADP + Orthophosphate + UDP-N-acetylmuramoyl-L-alanine (R03193, EC 6.3.2.8). Catalysed by UDP-N-acetylmuramate--alanine ligase: KONIH1_04665.
UDP-N-acetylmuramoyl-L-alanine => UDP-N-acetylmuramoyl-L-alanyl-D-glutamate. ATP + UDP-N-acetylmuramoyl-L-alanine + D-Glutamate <=> ADP + Orthophosphate + UDP-N-acetylmuramoyl-L-alanyl-D-glutamate (R02783, EC 6.3.2.9). Catalysed by UDP-N-acetylmuramoylalanine--D-glutamate ligase: murD (KONIH1_04650).
UDP-N-acetylmuramoyl-L-alanyl-gamma-D-glutamyl-L-lysine + D-Alanyl-D-alanine => UDPMurNAc(oyl-L-Ala-D-gamma-Glu-L-Lys-D-Ala-D-Ala). ATP + UDP-N-acetylmuramoyl-L-alanyl-gamma-D-glutamyl-L-lysine + D-Alanyl-D-alanine <=> ADP + Orthophosphate + UDPMurNAc(oyl-L-Ala-D-gamma-Glu-L-Lys-D-Ala-D-Ala) (R04573, EC 6.3.2.10). Catalysed by UDP-N-acetylmuramoyl-tripeptide--D-alanyl-D-alanine ligase: murF (KONIH1_04640).
UDPMurNAc(oyl-L-Ala-D-gamma-Glu-L-Lys-D-Ala-D-Ala) + di-trans,poly-cis-Undecaprenyl phosphate => MurAc(oyl-L-Ala-D-gamma-Glu-L-Lys-D-Ala-D-Ala)-diphospho-undecaprenol. UDPMurNAc(oyl-L-Ala-D-gamma-Glu-L-Lys-D-Ala-D-Ala) + di-trans,poly-cis-Undecaprenyl phosphate <=> UMP + MurAc(oyl-L-Ala-D-gamma-Glu-L-Lys-D-Ala-D-Ala)-diphospho-undecaprenol (R05629, EC 2.7.8.13). Catalysed by phospho-N-acetylmuramoyl-pentapeptide-transferase: mraY (KONIH1_04645).
MurAc(oyl-L-Ala-D-gamma-Glu-L-Lys-D-Ala-D-Ala)-diphospho-undecaprenol => Undecaprenyl-diphospho-N-acetylmuramoyl-(N-acetylglucosamine)-L-alanyl-gamma-D-glutamyl-L-lysyl-D-alanyl-D-alanine. MurAc(oyl-L-Ala-D-gamma-Glu-L-Lys-D-Ala-D-Ala)-diphospho-undecaprenol + UDP-N-acetyl-alpha-D-glucosamine <=> Undecaprenyl-diphospho-N-acetylmuramoyl-(N-acetylglucosamine)-L-alanyl-gamma-D-glutamyl-L-lysyl-D-alanyl-D-alanine + UDP (R05662, EC 2.4.1.227). Catalysed by UDP-N-acetylglucosamine--N-acetylmuramyl-(pentapeptide) pyrophosphoryl-undecaprenol N-acetylglucosamine transferase: murG (KONIH1_04660).
UDP-N-acetylmuramoyl-L-alanyl-D-glutamate => UDP-N-acetylmuramoyl-L-alanyl-gamma-D-glutamyl-meso-2,6-diaminopimelate. ATP + UDP-N-acetylmuramoyl-L-alanyl-D-glutamate + meso-2,6-Diaminoheptanedioate <=> ADP + Orthophosphate + UDP-N-acetylmuramoyl-L-alanyl-gamma-D-glutamyl-meso-2,6-diaminopimelate (R02788, EC 6.3.2.13). Catalysed by UDP-N-acetylmuramoyl-L-alanyl-D-glutamate--2,6-diaminopimelate ligase: murE (KONIH1_04635).
UDP-N-acetylmuramoyl-L-alanyl-gamma-D-glutamyl-meso-2,6-diaminopimelate + D-Alanyl-D-alanine => UDP-N-acetylmuramoyl-L-alanyl-D-glutamyl-6-carboxy-L-lysyl-D-alanyl-D-alanine. ATP + UDP-N-acetylmuramoyl-L-alanyl-gamma-D-glutamyl-meso-2,6-diaminopimelate + D-Alanyl-D-alanine <=> ADP + Orthophosphate + UDP-N-acetylmuramoyl-L-alanyl-D-glutamyl-6-carboxy-L-lysyl-D-alanyl-D-alanine (R04617, EC 6.3.2.10). Catalysed by UDP-N-acetylmuramoyl-tripeptide--D-alanyl-D-alanine ligase: murF.
UDP-N-acetylmuramoyl-L-alanyl-D-glutamyl-6-carboxy-L-lysyl-D-alanyl-D-alanine + di-trans,poly-cis-Undecaprenyl phosphate => Undecaprenyl-diphospho-N-acetylmuramoyl-L-alanyl-D-glutamyl-meso-2,6-diaminopimeloyl-D-alanyl-D-alanine. UDP-N-acetylmuramoyl-L-alanyl-D-glutamyl-6-carboxy-L-lysyl-D-alanyl-D-alanine + di-trans,poly-cis-Undecaprenyl phosphate <=> UMP + Undecaprenyl-diphospho-N-acetylmuramoyl-L-alanyl-D-glutamyl-meso-2,6-diaminopimeloyl-D-alanyl-D-alanine (R05630, EC 2.7.8.13). Catalysed by phospho-N-acetylmuramoyl-pentapeptide-transferase: mraY.
Undecaprenyl-diphospho-N-acetylmuramoyl-L-alanyl-D-glutamyl-meso-2,6-diaminopimeloyl-D-alanyl-D-alanine => Undecaprenyl-diphospho-N-acetylmuramoyl-(N-acetylglucosamine)-L-alanyl-D-glutamyl-meso-2,6-diaminopimeloyl-D-alanyl-D-alanine. Undecaprenyl-diphospho-N-acetylmuramoyl-L-alanyl-D-glutamyl-meso-2,6-diaminopimeloyl-D-alanyl-D-alanine + UDP-N-acetyl-alpha-D-glucosamine <=> Undecaprenyl-diphospho-N-acetylmuramoyl-(N-acetylglucosamine)-L-alanyl-D-glutamyl-meso-2,6-diaminopimeloyl-D-alanyl-D-alanine + UDP (R05032, EC 2.4.1.227). Catalysed by UDP-N-acetylglucosamine--N-acetylmuramyl-(pentapeptide) pyrophosphoryl-undecaprenol N-acetylglucosamine transferase: murG.
UDP-N-acetyl-3-(1-carboxyvinyl)-D-glucosamine => UDP-N-acetylmuramate. UDP-N-acetylmuramate + NADP+ <=> UDP-N-acetyl-3-(1-carboxyvinyl)-D-glucosamine + NADPH + H+ (R03192, EC 1.3.1.98). Catalysed by UDP-N-acetylmuramate dehydrogenase: murB.
D-Alanine <=> D-Alanyl-D-alanine. ATP + 2 D-Alanine <=> ADP + Orthophosphate + D-Alanyl-D-alanine (R01150, EC 6.3.2.4). Catalysed by D-alanine-D-alanine ligase: ddl (KONIH1_04670), KONIH1_06305.
trans,trans-Farnesyl diphosphate => di-trans,poly-cis-Undecaprenyl diphosphate. trans,trans-Farnesyl diphosphate + 8 Isopentenyl diphosphate <=> di-trans,poly-cis-Undecaprenyl diphosphate + 8 Diphosphate (R06447, EC 2.5.1.31). Catalysed by undecaprenyl diphosphate synthase: KONIH1_05200.
di-trans,poly-cis-Undecaprenyl diphosphate => di-trans,poly-cis-Undecaprenyl phosphate. di-trans,poly-cis-Undecaprenyl diphosphate + H2O <=> di-trans,poly-cis-Undecaprenyl phosphate + Orthophosphate (R05627, EC 3.6.1.27). Catalysed by undecaprenyl-diphosphatase: KONIH1_25610; undecaprenyl-diphosphatase: KONIH1_09670.

Other genes on the map
mtgA (KONIH1_26355): peptidoglycan transglycosylase [K03814; EC 2.4.99.28]
mrcA (KONIH1_27160): penicillin-binding protein 1A [K05366; EC 2.4.99.28, 3.4.16.4]
mrcB (KONIH1_05075): bifunctional glycosyl transferase/transpeptidase [K05365; EC 2.4.99.28, 3.4.16.4]
KONIH1_21535: penicillin-binding protein 1C [K05367; EC 2.4.99.28]
KONIH1_08175: penicillin-binding protein 2 [K05515; EC 3.4.16.4]
KONIH1_14385: penicillin-binding protein [K05515; EC 3.4.16.4]
KONIH1_04630: cell division protein FtsI [K03587; EC 3.4.16.4]
KONIH1_17965: peptidoglycan synthase [K03587; EC 3.4.16.4]
KONIH1_08160: D-alanyl-D-alanine carboxypeptidase [K07258; EC 3.4.16.4]
KONIH1_19220: D-alanyl-D-alanine carboxypeptidase [K07258; EC 3.4.16.4]
KONIH1_09660: peptidase M15 [K07258; EC 3.4.16.4]
KONIH1_26230: D-alanyl-D-alanine carboxypeptidase [K07259; EC 3.4.16.4, 3.4.21.-]
